Glycolysis in Rhizobium etli CFN 42

Class: Carbohydrate degradation. Proteins placed by automatic annotation (unreviewed entries).

Sub-pathway: D-glyceraldehyde 3-phosphate and glycerone phosphate from D-glucose
Step 3 of 4: diphosphate--fructose-6-phosphate 1-phosphotransferase (EC 2.7.1.90). Genes: pfk (RHE_CH02862, Q2K6A6)
  beta-D-fructose 6-phosphate + diphosphate = beta-D-fructose 1,6-bisphosphate + phosphate + H(+) [RHEA:13613]
Step 4 of 4: fructose-bisphosphate aldolase (EC 4.1.2.13). Genes: fbaB (RHE_CH03500, Q2K4I0)
  beta-D-fructose 1,6-bisphosphate = D-glyceraldehyde 3-phosphate + dihydroxyacetone phosphate [RHEA:14729]

Sub-pathway: pyruvate from D-glyceraldehyde 3-phosphate
Step 2 of 5: phosphoglycerate kinase (EC 2.7.2.3). Genes: pgk (RHE_CH03499, Q2K4I1)
  (2R)-3-phosphoglycerate + ATP = (2R)-3-phospho-glyceroyl phosphate + ADP [RHEA:14801]
Step 3 of 5: phosphoglycerate mutase (2,3-diphosphoglycerate-dependent) (EC 5.4.2.11); phosphoglycerate mutase (2,3-diphosphoglycerate-independent) (EC 5.4.2.12). Genes: gpmA (RHE_CH00169, Q2KDU2)
  (2R)-2-phosphoglycerate = (2R)-3-phosphoglycerate [RHEA:15901]
Step 5 of 5: pyruvate kinase (EC 2.7.1.40). Genes: pykA (RHE_CH03542, Q2K4D8)
  pyruvate + ATP = phosphoenolpyruvate + ADP + H(+) [RHEA:18157]
